# A0A8I6AGY6
Organism: Rattus norvegicus (translated from human by orthology)
Identifier: A0A8I6AGY6

Regulation collected from pathway and interaction resources:
1. A6JNT8 regulates transcription of A0A8I6AGY6 [PAZAR; PMID 19505939]
2. Esr2 regulates transcription of A0A8I6AGY6 [HOCOMOCO, JASPAR, PAZAR, ReMap, DoRothEA confidence C; PMID 21235772]
3. Ets1 regulates transcription of A0A8I6AGY6 [HOCOMOCO, PAZAR, DoRothEA confidence C; PMID 20019798]
4. Foxp3 regulates transcription of A0A8I6AGY6 [HTRIdb; PMID 20554955]